Organism: Homo sapiens
Evidence: text mining, prediction, high-throughput screens or automatic expansion of pathway diagrams; not curated as such by hand

Text-mined or predicted regulation:
- Transcription factors without a cited paper, each regulates transcription of [this gene product]: CEBPA, CTCF, EGR1, ETS1, FOXA1, GATA2, HNF4A, PRDM14, RUNX1, SOX2, STAT1, TFAP2C, TP53, VDR [PAZAR, DoRothEA confidence D]; NR2C2, SMAD5 [ReMap, DoRothEA confidence D]; TBP [IntAct, DoRothEA confidence D]

Target: RPL34
Identifier: P49207
Protein name: Large ribosomal subunit protein eL34